Pathway: Homologous recombination - Acaryochloris marina
KEGG pathway amr03440
Organism: Acaryochloris marina (Prokaryotes > Bacteria > Cyanobacteriota > Acaryochloris)
Derived from the reference map by orthology, which does not show that the pathway is active here.
Class: Genetic Information Processing > Replication and repair

Genes
  recJ (AM1_2891): single-stranded-DNA-specific exonuclease RecJ [K07462; EC 3.1.-.-]
  recJ (AM1_5599): single-stranded-DNA-specific exonuclease RecJ [K07462; EC 3.1.-.-]
  AM1_A0335: single-stranded DNA binding protein [K03111]
  AM1_3161: single-stranded DNA binding protein [K03111]
  recF (AM1_1675): DNA replication and repair protein RecF [K03629]
  recO (AM1_4634): DNA repair protein RecO [K03584]
  recR (AM1_3917): recombination protein RecR [K06187]
  recA (AM1_5483): protein RecA [K03553]
  recA (AM1_3550): protein RecA [K03553]
  recA (AM1_A0092): protein RecA [K03553]
  recA (AM1_5031): protein RecA [K03553]
  recA (AM1_B0414): protein RecA [K03553]
  recA (AM1_D0276): protein RecA [K03553]
  recA (AM1_E0124): protein RecA [K03553]
  ruvA (AM1_2883): holliday junction DNA helicase RuvA [K03550]
  ruvB (AM1_4753): holliday junction DNA helicase RuvB [K03551; EC 5.6.2.4]
  ruvC (AM1_5256): crossover junction endodeoxyribonuclease RuvC [K01159; EC 3.1.21.10]
  recG (AM1_5225): ATP-dependent DNA helicase RecG [K03655; EC 5.6.2.4]
  AM1_B0413: helicase, RecD/TraA family [K03581; EC 3.1.11.5]
  AM1_A0091: helicase, RecD/TraA family [K03581; EC 3.1.11.5]
  AM1_5034: helicase, RecD/TraA family [K03581; EC 3.1.11.5]
  dnaE (AM1_0744): DNA polymerase III alpha subunit, putative [K02337; EC 2.7.7.7]
  dnaE (AM1_2512): DNA polymerase III alpha subunit [K02337; EC 2.7.7.7]
  dnaN (AM1_3096): DNA polymerase III, beta subunit [K02338; EC 2.7.7.7]
  dnaX (AM1_2292): DNA polymerase III gamma and tau subunits [K02343; EC 2.7.7.7]
  holA (AM1_3663): DNA polymerase III, delta subunit [K02340; EC 2.7.7.7]
  holB (AM1_6040): DNA polymerase III, delta prime subunit [K02341; EC 2.7.7.7]
  AM1_2401: exonuclease [K02342; EC 2.7.7.7]
  priA (AM1_0284): primosomal protein N' [K04066; EC 5.6.2.4]
  priA (AM1_F0057): primosomal protein N' [K04066; EC 5.6.2.4]
